A KEGG organism pathway
Organism: Acetivibrio clariflavus (Prokaryotes > Bacteria > Clostridia > Acetivibrio)
Projected from a reference pathway through KEGG orthologs, so not all of it need apply to this organism.

Reactions:
1-Acyl-sn-glycerol 3-phosphate => Phosphatidate. Phosphatidate + CoA <=> 1-Acyl-sn-glycerol 3-phosphate + Acyl-CoA (R02241, EC 2.3.1.51). Catalysed by 1-acyl-sn-glycerol-3-phosphate acyltransferase: Clocl_1846.
Acyl phosphate + sn-Glycerol 3-phosphate => 1-Acyl-sn-glycerol 3-phosphate. Acyl phosphate + sn-Glycerol 3-phosphate <=> 1-Acyl-sn-glycerol 3-phosphate + Orthophosphate (R12241, EC 2.3.1.275). Catalysed by acyl phosphate:glycerol-3-phosphate acyltransferase: Clocl_2518.
1,2-Diacyl-sn-glycerol => 3-D-Glucosyl-1,2-diacylglycerol. UDP-glucose + 1,2-Diacyl-sn-glycerol <=> UDP + 3-D-Glucosyl-1,2-diacylglycerol (R02689, EC 2.4.1.315). Catalysed by processive 1,2-diacylglycerol beta-glucosyltransferase: Clocl_0053.
3-D-Glucosyl-1,2-diacylglycerol => Diglucosyldiacylglycerol. 3-D-Glucosyl-1,2-diacylglycerol + UDP-glucose <=> Diglucosyldiacylglycerol + UDP (R04377, EC 2.4.1.315). Catalysed by processive 1,2-diacylglycerol beta-glucosyltransferase: Clocl_0053.
Diglucosyldiacylglycerol => Glycerophosphoglycoglycerolipid. Phosphatidylglycerol + Diglucosyldiacylglycerol <=> 1,2-Diacyl-sn-glycerol + Glycerophosphoglycoglycerolipid (R05081, EC 2.7.8.20). Catalysed by lipoteichoic acid synthase: Clocl_1081, Clocl_1218.
Digalactosyl-diacylglycerol => 1,2-Diacyl-3-beta-D-galactosyl-sn-glycerol. Digalactosyl-diacylglycerol + H2O <=> 1,2-Diacyl-3-beta-D-galactosyl-sn-glycerol + D-Galactose (R04470, EC 3.2.1.22). Catalysed by alpha-galactosidase: Clocl_2639.
alpha-Kojibiosyldiacylglycerol => Glycerophosphoglycoglycerolipid. Phosphatidylglycerol + alpha-Kojibiosyldiacylglycerol <=> 1,2-Diacyl-sn-glycerol + Glycerophosphoglycoglycerolipid (R10849, EC 2.7.8.20). Catalysed by lipoteichoic acid synthase: Clocl_1081, Clocl_1218.
D-Glyceraldehyde <=> D-Glycerate. D-Glyceraldehyde + NAD+ + H2O <=> D-Glycerate + NADH + H+ (R01752, EC 1.2.1.3). Catalysed by aldehyde dehydrogenase (NAD+): Clocl_3758.
Acyl-[acyl-carrier protein] => Acyl phosphate. Acyl-[acyl-carrier protein] + Orthophosphate <=> Acyl phosphate + Acyl-carrier protein (R12240, EC 2.3.1.274). Catalysed by phosphate acyltransferase: Clocl_2381.

The pathway described above: Glycerolipid metabolism - Acetivibrio clariflavus
KEGG pathway ccl00561
Class: Metabolism > Lipid metabolism
